# orange1.1g037998m.g targets

Organism: Citrus sinensis
Source: PlantRegMap
Method: promoter scan with the factor's binding motif, no further support

Genes with the motif in their promoter (808):
orange1.1g000103m.g, orange1.1g000113m.g, orange1.1g000195m.g, orange1.1g000416m.g, orange1.1g000540m.g, orange1.1g000726m.g, orange1.1g000746m.g, orange1.1g000758m.g, orange1.1g000823m.g, orange1.1g000845m.g, orange1.1g001074m.g, orange1.1g001242m.g, orange1.1g001276m.g, orange1.1g001313m.g, orange1.1g001383m.g, orange1.1g001390m.g, orange1.1g001531m.g, orange1.1g001617m.g, orange1.1g001795m.g, orange1.1g001799m.g, orange1.1g002104m.g, orange1.1g002174m.g, orange1.1g002189m.g, orange1.1g002204m.g, orange1.1g002241m.g,
orange1.1g002407m.g, orange1.1g002512m.g, orange1.1g002759m.g, orange1.1g002777m.g, orange1.1g002795m.g, orange1.1g002876m.g, orange1.1g002967m.g, orange1.1g003088m.g, orange1.1g003220m.g, orange1.1g003397m.g, orange1.1g003417m.g, orange1.1g003620m.g, orange1.1g003752m.g, orange1.1g003776m.g, orange1.1g003847m.g, orange1.1g004007m.g, orange1.1g004115m.g, orange1.1g004340m.g, orange1.1g004536m.g, orange1.1g004537m.g, orange1.1g004656m.g, orange1.1g004684m.g, orange1.1g004790m.g, orange1.1g004921m.g, orange1.1g004955m.g,
orange1.1g005102m.g, orange1.1g005419m.g, orange1.1g005571m.g, orange1.1g005619m.g, orange1.1g005662m.g, orange1.1g005738m.g, orange1.1g005829m.g, orange1.1g005867m.g, orange1.1g005880m.g, orange1.1g005989m.g, orange1.1g006018m.g, orange1.1g006053m.g, orange1.1g006085m.g, orange1.1g006097m.g, orange1.1g006141m.g, orange1.1g006152m.g, orange1.1g006290m.g, orange1.1g006306m.g, orange1.1g006514m.g, orange1.1g006516m.g, orange1.1g006630m.g, orange1.1g006741m.g, orange1.1g006838m.g, orange1.1g006886m.g, orange1.1g006897m.g,
orange1.1g006968m.g, orange1.1g007071m.g, orange1.1g007118m.g, orange1.1g007151m.g, orange1.1g007260m.g, orange1.1g007270m.g, orange1.1g007273m.g, orange1.1g007402m.g, orange1.1g007532m.g, orange1.1g007582m.g, orange1.1g007604m.g, orange1.1g007728m.g, orange1.1g007812m.g, orange1.1g007881m.g, orange1.1g007913m.g, orange1.1g007940m.g, orange1.1g008078m.g, orange1.1g008084m.g, orange1.1g008122m.g, orange1.1g008155m.g, orange1.1g008164m.g, orange1.1g008203m.g, orange1.1g008394m.g, orange1.1g008423m.g, orange1.1g008580m.g,
orange1.1g008789m.g, orange1.1g008922m.g, orange1.1g008981m.g, orange1.1g008986m.g, orange1.1g009120m.g, orange1.1g009292m.g, orange1.1g009340m.g, orange1.1g009360m.g, orange1.1g009366m.g, orange1.1g009394m.g, orange1.1g009544m.g, orange1.1g009610m.g, orange1.1g009764m.g, orange1.1g009781m.g, orange1.1g009831m.g, orange1.1g010001m.g, orange1.1g010064m.g, orange1.1g010116m.g, orange1.1g010138m.g, orange1.1g010192m.g, orange1.1g010330m.g, orange1.1g010349m.g, orange1.1g010354m.g, orange1.1g010388m.g, orange1.1g010444m.g,
orange1.1g010455m.g, orange1.1g010456m.g, orange1.1g010519m.g, orange1.1g010528m.g, orange1.1g010538m.g, orange1.1g010632m.g, orange1.1g010693m.g, orange1.1g010701m.g, orange1.1g010837m.g, orange1.1g010848m.g, orange1.1g010872m.g, orange1.1g010896m.g, orange1.1g010901m.g, orange1.1g011021m.g, orange1.1g011137m.g, orange1.1g011338m.g, orange1.1g011381m.g, orange1.1g011396m.g, orange1.1g011431m.g, orange1.1g011528m.g, orange1.1g011558m.g, orange1.1g011639m.g, orange1.1g011756m.g, orange1.1g011820m.g, orange1.1g011828m.g,
orange1.1g011858m.g, orange1.1g011965m.g, orange1.1g012041m.g, orange1.1g012061m.g, orange1.1g012250m.g, orange1.1g012262m.g, orange1.1g012291m.g, orange1.1g012307m.g, orange1.1g012338m.g, orange1.1g012683m.g, orange1.1g012689m.g, orange1.1g012770m.g, orange1.1g012996m.g, orange1.1g013023m.g, orange1.1g013075m.g, orange1.1g013225m.g, orange1.1g013271m.g, orange1.1g013275m.g, orange1.1g013280m.g, orange1.1g013401m.g, orange1.1g013437m.g, orange1.1g013443m.g, orange1.1g013613m.g, orange1.1g013629m.g, orange1.1g013658m.g,
orange1.1g013672m.g, orange1.1g013752m.g, orange1.1g013829m.g, orange1.1g014012m.g, orange1.1g014036m.g, orange1.1g014043m.g, orange1.1g014093m.g, orange1.1g014344m.g, orange1.1g014676m.g, orange1.1g014705m.g, orange1.1g014736m.g, orange1.1g014753m.g, orange1.1g014782m.g, orange1.1g014892m.g, orange1.1g015181m.g, orange1.1g015227m.g, orange1.1g015232m.g, orange1.1g015239m.g, orange1.1g015306m.g, orange1.1g015308m.g, orange1.1g015333m.g, orange1.1g015340m.g, orange1.1g015342m.g, orange1.1g015415m.g, orange1.1g015424m.g,
orange1.1g015430m.g, orange1.1g015441m.g, orange1.1g015464m.g, orange1.1g015519m.g, orange1.1g015567m.g, orange1.1g015579m.g, orange1.1g015735m.g, orange1.1g015749m.g, orange1.1g015768m.g, orange1.1g015873m.g, orange1.1g015972m.g, orange1.1g015990m.g, orange1.1g016160m.g, orange1.1g016330m.g, orange1.1g016348m.g, orange1.1g016361m.g, orange1.1g016393m.g, orange1.1g016470m.g, orange1.1g016531m.g, orange1.1g016706m.g, orange1.1g016723m.g, orange1.1g016748m.g, orange1.1g016857m.g, orange1.1g016946m.g, orange1.1g016971m.g,
orange1.1g017014m.g, orange1.1g017035m.g, orange1.1g017052m.g, orange1.1g017067m.g, orange1.1g017381m.g, orange1.1g017500m.g, orange1.1g017588m.g, orange1.1g017644m.g, orange1.1g017679m.g, orange1.1g017746m.g, orange1.1g017777m.g, orange1.1g017816m.g, orange1.1g017982m.g, orange1.1g017986m.g, orange1.1g018077m.g, orange1.1g018156m.g, orange1.1g018191m.g, orange1.1g018227m.g, orange1.1g018242m.g, orange1.1g018382m.g, orange1.1g018502m.g, orange1.1g018567m.g, orange1.1g018578m.g, orange1.1g018620m.g, orange1.1g018668m.g,
orange1.1g018938m.g, orange1.1g019021m.g, orange1.1g019087m.g, orange1.1g019163m.g, orange1.1g019275m.g, orange1.1g019402m.g, orange1.1g019408m.g, orange1.1g019413m.g, orange1.1g019448m.g, orange1.1g019460m.g, orange1.1g019484m.g, orange1.1g019568m.g, orange1.1g019608m.g, orange1.1g019628m.g, orange1.1g019647m.g, orange1.1g019710m.g, orange1.1g019720m.g, orange1.1g019985m.g, orange1.1g020160m.g, orange1.1g020171m.g, orange1.1g020296m.g, orange1.1g020630m.g, orange1.1g020633m.g, orange1.1g020820m.g, orange1.1g021307m.g,
orange1.1g021323m.g, orange1.1g021361m.g, orange1.1g021503m.g, orange1.1g021524m.g, orange1.1g021610m.g, orange1.1g021636m.g, orange1.1g021661m.g, orange1.1g021706m.g, orange1.1g021734m.g, orange1.1g021920m.g, orange1.1g021921m.g, orange1.1g022037m.g, orange1.1g022444m.g, orange1.1g022464m.g, orange1.1g022516m.g, orange1.1g022539m.g, orange1.1g022611m.g, orange1.1g022650m.g, orange1.1g022785m.g, orange1.1g022955m.g, orange1.1g022963m.g, orange1.1g023091m.g, orange1.1g023107m.g, orange1.1g023337m.g, orange1.1g023409m.g,
orange1.1g023470m.g, orange1.1g023488m.g, orange1.1g023734m.g, orange1.1g024089m.g, orange1.1g024201m.g, orange1.1g024326m.g, orange1.1g024534m.g, orange1.1g024813m.g, orange1.1g024863m.g, orange1.1g024925m.g, orange1.1g025187m.g, orange1.1g025405m.g, orange1.1g025415m.g, orange1.1g025464m.g, orange1.1g025475m.g, orange1.1g025495m.g, orange1.1g025588m.g, orange1.1g025824m.g, orange1.1g025869m.g, orange1.1g025879m.g, orange1.1g025880m.g, orange1.1g025938m.g, orange1.1g025970m.g, orange1.1g025981m.g, orange1.1g025983m.g,
orange1.1g025998m.g, orange1.1g026047m.g, orange1.1g026076m.g, orange1.1g026082m.g, orange1.1g026118m.g, orange1.1g026229m.g, orange1.1g026247m.g, orange1.1g026263m.g, orange1.1g026462m.g, orange1.1g026469m.g, orange1.1g026536m.g, orange1.1g026548m.g, orange1.1g026720m.g, orange1.1g026833m.g, orange1.1g026940m.g, orange1.1g026982m.g, orange1.1g027087m.g, orange1.1g027162m.g, orange1.1g027331m.g, orange1.1g027502m.g, orange1.1g027531m.g, orange1.1g027680m.g, orange1.1g027734m.g, orange1.1g027803m.g, orange1.1g027879m.g,
orange1.1g028106m.g, orange1.1g028136m.g, orange1.1g028177m.g, orange1.1g028238m.g, orange1.1g028252m.g, orange1.1g028287m.g, orange1.1g028334m.g, orange1.1g028392m.g, orange1.1g028477m.g, orange1.1g028688m.g, orange1.1g028849m.g, orange1.1g028962m.g, orange1.1g028967m.g, orange1.1g029135m.g, orange1.1g029203m.g, orange1.1g029382m.g, orange1.1g029400m.g, orange1.1g029746m.g, orange1.1g029778m.g, orange1.1g029843m.g, orange1.1g029947m.g, orange1.1g029962m.g, orange1.1g030083m.g, orange1.1g030085m.g, orange1.1g030095m.g,
orange1.1g030173m.g, orange1.1g030353m.g, orange1.1g030368m.g, orange1.1g030472m.g, orange1.1g030564m.g, orange1.1g030759m.g, orange1.1g030883m.g, orange1.1g030894m.g, orange1.1g030916m.g, orange1.1g031051m.g, orange1.1g031071m.g, orange1.1g031095m.g, orange1.1g031189m.g, orange1.1g031192m.g, orange1.1g031253m.g, orange1.1g031262m.g, orange1.1g031340m.g, orange1.1g031445m.g, orange1.1g031503m.g, orange1.1g031593m.g, orange1.1g031985m.g, orange1.1g032075m.g, orange1.1g032180m.g, orange1.1g032181m.g, orange1.1g032270m.g,
orange1.1g032643m.g, orange1.1g032697m.g, orange1.1g032750m.g, orange1.1g032960m.g, orange1.1g032997m.g, orange1.1g033064m.g, orange1.1g033124m.g, orange1.1g033151m.g, orange1.1g033208m.g, orange1.1g033240m.g, orange1.1g033369m.g, orange1.1g033494m.g, orange1.1g033563m.g, orange1.1g033577m.g, orange1.1g033645m.g, orange1.1g033687m.g, orange1.1g033711m.g, orange1.1g033782m.g, orange1.1g033795m.g, orange1.1g033893m.g, orange1.1g033912m.g, orange1.1g033920m.g, orange1.1g033978m.g, orange1.1g033982m.g, orange1.1g033985m.g,
orange1.1g034143m.g, orange1.1g034237m.g, orange1.1g034362m.g, orange1.1g034402m.g, orange1.1g034408m.g, orange1.1g034499m.g, orange1.1g034545m.g, orange1.1g034666m.g, orange1.1g034767m.g, orange1.1g034781m.g, orange1.1g034908m.g, orange1.1g034923m.g, orange1.1g034992m.g, orange1.1g035232m.g, orange1.1g035244m.g, orange1.1g035302m.g, orange1.1g035346m.g, orange1.1g035399m.g, orange1.1g035427m.g, orange1.1g035503m.g, orange1.1g035507m.g, orange1.1g035523m.g, orange1.1g035538m.g, orange1.1g035567m.g, orange1.1g035597m.g,
orange1.1g035609m.g, orange1.1g035612m.g, orange1.1g035627m.g, orange1.1g035656m.g, orange1.1g035679m.g, orange1.1g035710m.g, orange1.1g035805m.g, orange1.1g035825m.g, orange1.1g035867m.g, orange1.1g035948m.g, orange1.1g035995m.g, orange1.1g036007m.g, orange1.1g036104m.g, orange1.1g036130m.g, orange1.1g036145m.g, orange1.1g036169m.g, orange1.1g036286m.g, orange1.1g036315m.g, orange1.1g036382m.g, orange1.1g036477m.g, orange1.1g036481m.g, orange1.1g036503m.g, orange1.1g036636m.g, orange1.1g036684m.g, orange1.1g036739m.g,
orange1.1g036764m.g, orange1.1g036769m.g, orange1.1g036776m.g, orange1.1g036778m.g, orange1.1g036904m.g, orange1.1g036909m.g, orange1.1g036917m.g, orange1.1g037003m.g, orange1.1g037128m.g, orange1.1g037205m.g, orange1.1g037207m.g, orange1.1g037238m.g, orange1.1g037292m.g, orange1.1g037437m.g, orange1.1g037473m.g, orange1.1g037540m.g, orange1.1g037610m.g, orange1.1g037612m.g, orange1.1g037683m.g, orange1.1g037691m.g, orange1.1g037692m.g, orange1.1g037706m.g, orange1.1g037748m.g, orange1.1g037769m.g, orange1.1g037770m.g,
orange1.1g037866m.g, orange1.1g037900m.g, orange1.1g037903m.g, orange1.1g037952m.g, orange1.1g038059m.g, orange1.1g038104m.g, orange1.1g038151m.g, orange1.1g038206m.g, orange1.1g038216m.g, orange1.1g038225m.g, orange1.1g038229m.g, orange1.1g038241m.g, orange1.1g038247m.g, orange1.1g038251m.g, orange1.1g038323m.g, orange1.1g038326m.g, orange1.1g038366m.g, orange1.1g038421m.g, orange1.1g038500m.g, orange1.1g038559m.g, orange1.1g038564m.g, orange1.1g038653m.g, orange1.1g038709m.g, orange1.1g038710m.g, orange1.1g038743m.g,
orange1.1g038765m.g, orange1.1g038788m.g, orange1.1g038792m.g, orange1.1g038809m.g, orange1.1g038860m.g, orange1.1g038967m.g, orange1.1g038980m.g, orange1.1g039068m.g, orange1.1g039088m.g, orange1.1g039104m.g, orange1.1g039111m.g, orange1.1g039136m.g, orange1.1g039248m.g, orange1.1g039251m.g, orange1.1g039254m.g, orange1.1g039341m.g, orange1.1g039349m.g, orange1.1g039436m.g, orange1.1g039437m.g, orange1.1g039489m.g, orange1.1g039527m.g, orange1.1g039555m.g, orange1.1g039575m.g, orange1.1g039598m.g, orange1.1g039640m.g,
orange1.1g039641m.g, orange1.1g039650m.g, orange1.1g039674m.g, orange1.1g039689m.g, orange1.1g039703m.g, orange1.1g039728m.g, orange1.1g039736m.g, orange1.1g039738m.g, orange1.1g039766m.g, orange1.1g039784m.g, orange1.1g039903m.g, orange1.1g039949m.g, orange1.1g039963m.g, orange1.1g039983m.g, orange1.1g039997m.g, orange1.1g040027m.g, orange1.1g040044m.g, orange1.1g040056m.g, orange1.1g040065m.g, orange1.1g040110m.g, orange1.1g040111m.g, orange1.1g040173m.g, orange1.1g040187m.g, orange1.1g040199m.g, orange1.1g040243m.g,
orange1.1g040292m.g, orange1.1g040335m.g, orange1.1g040373m.g, orange1.1g040379m.g, orange1.1g040388m.g, orange1.1g040440m.g, orange1.1g040458m.g, orange1.1g040460m.g, orange1.1g040487m.g, orange1.1g040583m.g, orange1.1g040586m.g, orange1.1g040588m.g, orange1.1g040600m.g, orange1.1g040728m.g, orange1.1g040849m.g, orange1.1g040855m.g, orange1.1g040905m.g, orange1.1g040963m.g, orange1.1g040974m.g, orange1.1g041003m.g, orange1.1g041026m.g, orange1.1g041036m.g, orange1.1g041038m.g, orange1.1g041065m.g, orange1.1g041128m.g,
orange1.1g041148m.g, orange1.1g041200m.g, orange1.1g041215m.g, orange1.1g041276m.g, orange1.1g041300m.g, orange1.1g041301m.g, orange1.1g041329m.g, orange1.1g041353m.g, orange1.1g041408m.g, orange1.1g041432m.g, orange1.1g041482m.g, orange1.1g041515m.g, orange1.1g041531m.g, orange1.1g041563m.g, orange1.1g041571m.g, orange1.1g041607m.g, orange1.1g041651m.g, orange1.1g041740m.g, orange1.1g041767m.g, orange1.1g041802m.g, orange1.1g041803m.g, orange1.1g041846m.g, orange1.1g041864m.g, orange1.1g041941m.g, orange1.1g042025m.g,
orange1.1g042036m.g, orange1.1g042044m.g, orange1.1g042050m.g, orange1.1g042065m.g, orange1.1g042110m.g, orange1.1g042123m.g, orange1.1g042331m.g, orange1.1g042406m.g, orange1.1g042413m.g, orange1.1g042438m.g, orange1.1g042448m.g, orange1.1g042455m.g, orange1.1g042501m.g, orange1.1g042575m.g, orange1.1g042618m.g, orange1.1g042629m.g, orange1.1g042775m.g, orange1.1g042783m.g, orange1.1g042790m.g, orange1.1g042802m.g, orange1.1g042804m.g, orange1.1g042873m.g, orange1.1g042911m.g, orange1.1g042953m.g, orange1.1g043096m.g,
orange1.1g043143m.g, orange1.1g043170m.g, orange1.1g043188m.g, orange1.1g043192m.g, orange1.1g043218m.g, orange1.1g043280m.g, orange1.1g043296m.g, orange1.1g043343m.g, orange1.1g043359m.g, orange1.1g043365m.g, orange1.1g043412m.g, orange1.1g043418m.g, orange1.1g043491m.g, orange1.1g043506m.g, orange1.1g043572m.g, orange1.1g043610m.g, orange1.1g043622m.g, orange1.1g043655m.g, orange1.1g043661m.g, orange1.1g043665m.g, orange1.1g043685m.g, orange1.1g043692m.g, orange1.1g043717m.g, orange1.1g043809m.g, orange1.1g043840m.g,
orange1.1g044032m.g, orange1.1g044057m.g, orange1.1g044119m.g, orange1.1g044150m.g, orange1.1g044180m.g, orange1.1g044188m.g, orange1.1g044226m.g, orange1.1g044235m.g, orange1.1g044251m.g, orange1.1g044273m.g, orange1.1g044320m.g, orange1.1g044334m.g, orange1.1g044367m.g, orange1.1g044382m.g, orange1.1g044434m.g, orange1.1g044446m.g, orange1.1g044512m.g, orange1.1g044602m.g, orange1.1g044635m.g, orange1.1g044674m.g, orange1.1g044723m.g, orange1.1g044724m.g, orange1.1g044773m.g, orange1.1g044782m.g, orange1.1g044838m.g,
orange1.1g044868m.g, orange1.1g044893m.g, orange1.1g045013m.g, orange1.1g045050m.g, orange1.1g045147m.g, orange1.1g045168m.g, orange1.1g045199m.g, orange1.1g045208m.g, orange1.1g045259m.g, orange1.1g045347m.g, orange1.1g045357m.g, orange1.1g045382m.g, orange1.1g045386m.g, orange1.1g045506m.g, orange1.1g045532m.g, orange1.1g045551m.g, orange1.1g045578m.g, orange1.1g045588m.g, orange1.1g045617m.g, orange1.1g045648m.g, orange1.1g045666m.g, orange1.1g045694m.g, orange1.1g045708m.g, orange1.1g045763m.g, orange1.1g045769m.g,
orange1.1g045773m.g, orange1.1g045783m.g, orange1.1g045784m.g, orange1.1g045808m.g, orange1.1g045822m.g, orange1.1g045871m.g, orange1.1g045916m.g, orange1.1g045928m.g, orange1.1g046060m.g, orange1.1g046105m.g, orange1.1g046137m.g, orange1.1g046188m.g, orange1.1g046203m.g, orange1.1g046289m.g, orange1.1g046308m.g, orange1.1g046314m.g, orange1.1g046429m.g, orange1.1g046477m.g, orange1.1g046483m.g, orange1.1g046549m.g, orange1.1g046555m.g, orange1.1g046567m.g, orange1.1g046598m.g, orange1.1g046631m.g, orange1.1g046634m.g,
orange1.1g046701m.g, orange1.1g046831m.g, orange1.1g046833m.g, orange1.1g046843m.g, orange1.1g046860m.g, orange1.1g046861m.g, orange1.1g046874m.g, orange1.1g046964m.g, orange1.1g047029m.g, orange1.1g047030m.g, orange1.1g047062m.g, orange1.1g047076m.g, orange1.1g047188m.g, orange1.1g047194m.g, orange1.1g047240m.g, orange1.1g047311m.g, orange1.1g047329m.g, orange1.1g047343m.g, orange1.1g047356m.g, orange1.1g047492m.g, orange1.1g047526m.g, orange1.1g047555m.g, orange1.1g047593m.g, orange1.1g047640m.g, orange1.1g047739m.g,
orange1.1g047791m.g, orange1.1g047897m.g, orange1.1g047936m.g, orange1.1g048011m.g, orange1.1g048163m.g, orange1.1g048181m.g, orange1.1g048184m.g, orange1.1g048231m.g, orange1.1g048232m.g, orange1.1g048256m.g, orange1.1g048258m.g, orange1.1g048264m.g, orange1.1g048291m.g, orange1.1g048300m.g, orange1.1g048309m.g, orange1.1g048335m.g, orange1.1g048377m.g, orange1.1g048385m.g, orange1.1g048404m.g, orange1.1g048430m.g, orange1.1g048481m.g, orange1.1g048482m.g, orange1.1g048504m.g, orange1.1g048517m.g, orange1.1g048552m.g,
orange1.1g048561m.g, orange1.1g048571m.g, orange1.1g048572m.g, orange1.1g048663m.g, orange1.1g048728m.g, orange1.1g048738m.g, orange1.1g048777m.g, orange1.1g048789m.g
